Cellular respiration > oxidative phosphorylation > NADH dehydrogenase complex > module N (electron input) > component NQO1/51kDa
Chenopodium quinoa, MapMan bin assignment (MapMan store resource 546)

Identifier: 2.4.1.1.1
Parent bin: Cellular respiration > oxidative phosphorylation > NADH dehydrogenase complex > module N (electron input)

Genes assigned to this bin (2):
- aur62005586-ra
- aur62024144-ra
